IMP biosynthesis via de novo pathway in Janthinobacterium agaricidamnosum NBRC 102515 = DSM 9628

Class: Purine metabolism. Proteins placed by automatic annotation (unreviewed entries).

Sub-pathway: IMP from 5-formamido-1-(5-phospho-D-ribosyl)imidazole-4-carboxamide
Step 1 of 1: IMP cyclohydrolase (EC 3.5.4.10); phosphoribosylaminoimidazolecarboxamide formyltransferase (EC 2.1.2.3). Genes: purH (GJA_4591, W0VCU5)
  IMP + H2O = 5-formamido-1-(5-phospho-D-ribosyl)imidazole-4-carboxamide [RHEA:18445]
  (6R)-10-formyltetrahydrofolate + 5-amino-1-(5-phospho-beta-D-ribosyl)imidazole-4-carboxamide = 5-formamido-1-(5-phospho-D-ribosyl)imidazole-4-carboxamide + (6S)-5,6,7,8-tetrahydrofolate [RHEA:22192]

Sub-pathway: N(1)-(5-phospho-D-ribosyl)glycinamide from 5-phospho-alpha-D-ribose 1-diphosphate
Step 1 of 2: amidophosphoribosyltransferase (EC 2.4.2.14). Genes: purF (GJA_3603, W0VA34)
  5-phospho-beta-D-ribosylamine + L-glutamate + diphosphate = 5-phospho-alpha-D-ribose 1-diphosphate + L-glutamine + H2O [RHEA:14905]
Step 2 of 2: phosphoribosylamine--glycine ligase (EC 6.3.4.13). Genes: purD (GJA_982, W0V2R0)
  5-phospho-beta-D-ribosylamine + glycine + ATP = N(1)-(5-phospho-beta-D-ribosyl)glycinamide + ADP + phosphate + H(+) [RHEA:17453]

Sub-pathway: N(2)-formyl-N(1)-(5-phospho-D-ribosyl)glycinamide from N(1)-(5-phospho-D-ribosyl)glycinamide (10-formyl THF route)
Step 1 of 1: phosphoribosylglycinamide formyltransferase 1 (EC 2.1.2.2). Genes: purN (GJA_1134, W0V356)
  N(1)-(5-phospho-beta-D-ribosyl)glycinamide + (6R)-10-formyltetrahydrofolate = N(2)-formyl-N(1)-(5-phospho-beta-D-ribosyl)glycinamide + (6S)-5,6,7,8-tetrahydrofolate + H(+) [RHEA:15053]

Sub-pathway: N(2)-formyl-N(1)-(5-phospho-D-ribosyl)glycinamide from N(1)-(5-phospho-D-ribosyl)glycinamide (formate route)
Step 1 of 1: phosphoribosylglycinamide formyltransferase 2 (EC 6.3.1.21). Genes: purT (GJA_2533, W0V2V6)
  N(1)-(5-phospho-beta-D-ribosyl)glycinamide + formate + ATP = N(2)-formyl-N(1)-(5-phospho-beta-D-ribosyl)glycinamide + ADP + phosphate + H(+) [RHEA:24829]

Sub-pathway: 5-amino-1-(5-phospho-D-ribosyl)imidazole from N(2)-formyl-N(1)-(5-phospho-D-ribosyl)glycinamide
Step 1 of 2: phosphoribosylformylglycinamidine synthase (EC 6.3.5.3). Genes: purL (GJA_2407, W0V6R3)
  N(2)-formyl-N(1)-(5-phospho-beta-D-ribosyl)glycinamide + L-glutamine + ATP + H2O = 2-formamido-N(1)-(5-O-phospho-beta-D-ribosyl)acetamidine + L-glutamate + ADP + phosphate + H(+) [RHEA:17129]
Step 2 of 2: phosphoribosylformylglycinamidine cyclo-ligase (EC 6.3.3.1). Genes: purM (GJA_503, W0V1E7)
  2-formamido-N(1)-(5-O-phospho-beta-D-ribosyl)acetamidine + ATP = 5-amino-1-(5-phospho-beta-D-ribosyl)imidazole + ADP + phosphate + H(+) [RHEA:23032]

Sub-pathway: 5-amino-1-(5-phospho-D-ribosyl)imidazole-4-carboxylate from 5-amino-1-(5-phospho-D-ribosyl)imidazole (N5-CAIR route)
Step 1 of 2: 5-(carboxyamino)imidazole ribonucleotide synthase (EC 6.3.4.18). Genes: purK (GJA_533, W0V1H2)
  5-amino-1-(5-phospho-beta-D-ribosyl)imidazole + hydrogencarbonate + ATP = 5-carboxyamino-1-(5-phospho-D-ribosyl)imidazole + ADP + phosphate + 2 H(+) [RHEA:19317]
Step 2 of 2: 5-(carboxyamino)imidazole ribonucleotide mutase (EC 5.4.99.18). Genes: purE (GJA_532, W0V1N9)
  5-carboxyamino-1-(5-phospho-D-ribosyl)imidazole + H(+) = 5-amino-1-(5-phospho-D-ribosyl)imidazole-4-carboxylate [RHEA:13193]

Sub-pathway: 5-amino-1-(5-phospho-D-ribosyl)imidazole-4-carboxamide from 5-amino-1-(5-phospho-D-ribosyl)imidazole-4-carboxylate
Step 1 of 2: phosphoribosylaminoimidazolesuccinocarboxamide synthase (EC 6.3.2.6). Genes: purC (GJA_531, W0UZZ0)
  5-amino-1-(5-phospho-D-ribosyl)imidazole-4-carboxylate + L-aspartate + ATP = (2S)-2-[5-amino-1-(5-phospho-beta-D-ribosyl)imidazole-4-carboxamido]succinate + ADP + phosphate + 2 H(+) [RHEA:22628]
Step 2 of 2: adenylosuccinate lyase (EC 4.3.2.2). Genes: purB (GJA_333, W0UWZ8)
  N(6)-(1,2-dicarboxyethyl)-AMP = fumarate + AMP [RHEA:16853]
  (2S)-2-[5-amino-1-(5-phospho-beta-D-ribosyl)imidazole-4-carboxamido]succinate = 5-amino-1-(5-phospho-beta-D-ribosyl)imidazole-4-carboxamide + fumarate [RHEA:23920]

Sub-pathway: formate from 10-formyl-5,6,7,8-tetrahydrofolate
Step 1 of 1: formyltetrahydrofolate deformylase (EC 3.5.1.10). Genes: purU (GJA_902, W0V2I2), purU (GJA_1399, W0V468)
  (6R)-10-formyltetrahydrofolate + H2O = (6S)-5,6,7,8-tetrahydrofolate + formate + H(+) [RHEA:19833]
